L-leucine biosynthesis in Meiothermus granaticius NBRC 107808

Class: Amino-acid biosynthesis. Proteins placed by automatic annotation (unreviewed entries).

Sub-pathway: L-leucine from 3-methyl-2-oxobutanoate
Step 1 of 4: 2-isopropylmalate synthase (EC 2.3.3.13). Genes: leuA_1 (Mgrana_00246, A0A399FBA8)
  3-methyl-2-oxobutanoate + acetyl-CoA + H2O = (2S)-2-isopropylmalate + CoA + H(+) [RHEA:21524]
Step 2 of 4: 3-isopropylmalate dehydratase (EC 4.2.1.33). Genes: leuC1 (Mgrana_01430, A0A399F977), leuD1 (Mgrana_01432, A0A399FAB8), hacA (Mgrana_00408, A0A399FAG2), hacB (Mgrana_00407, A0A399FBQ6)
  (2R,3S)-3-isopropylmalate = (2S)-2-isopropylmalate [RHEA:32287]
Step 3 of 4: 3-isopropylmalate dehydrogenase (EC 1.1.1.85). Genes: leuB (Mgrana_01433, A0A399FAD0)
  (2R,3S)-3-isopropylmalate + NAD(+) = 4-methyl-2-oxopentanoate + CO2 + NADH [RHEA:32271]
Step 4 of 4: branched-chain-amino-acid transaminase (EC 2.6.1.42). Genes: ilvE (Mgrana_00196, A0A399FB49)
  L-leucine + 2-oxoglutarate = 4-methyl-2-oxopentanoate + L-glutamate [RHEA:18321]
  L-valine + 2-oxoglutarate = 3-methyl-2-oxobutanoate + L-glutamate [RHEA:24813]
  L-isoleucine + 2-oxoglutarate = (S)-3-methyl-2-oxopentanoate + L-glutamate [RHEA:24801]
